A KEGG organism pathway
Organism: Oceanihabitans sp. IOP_32 (Prokaryotes > Bacteria > Bacteroidota > Oceanihabitans)
The steps and any description are KEGG's general ones. This genome's genes are matched to them by orthology.
Only part of this genome's gene assignments is listed here.

Reactions:
  3-Hydroxy-3-(4-methylpent-3-en-1-yl)glutaryl-CoA => 7-Methyl-3-oxo-6-octenoyl-CoA. 3-Hydroxy-3-(4-methylpent-3-en-1-yl)glutaryl-CoA <=> 7-Methyl-3-oxo-6-octenoyl-CoA + Acetate (R08090, EC 4.1.3.4). Catalysed by hydroxymethylglutaryl-CoA lyase: FEZ18_09395.
  7-Methyl-3-oxo-6-octenoyl-CoA => 5-Methylhex-4-enoyl-CoA. 7-Methyl-3-oxo-6-octenoyl-CoA + CoA <=> 5-Methylhex-4-enoyl-CoA + Acetyl-CoA (R08091, EC 2.3.1.16). Catalysed by acetyl-CoA acyltransferase: FEZ18_02890.
  5-Methyl-3-oxo-4-hexenoyl-CoA => 3-Methylcrotonyl-CoA. 5-Methyl-3-oxo-4-hexenoyl-CoA + CoA <=> 3-Methylcrotonyl-CoA + Acetyl-CoA (R08095, EC 2.3.1.16). Catalysed by acetyl-CoA acyltransferase: FEZ18_02890.

The pathway described above: Pinene, camphor and geraniol degradation - Oceanihabitans sp. IOP_32
KEGG pathway oci00907
Class: Metabolism > Metabolism of terpenoids and polyketides
